Pentose phosphate pathway in Tersicoccus phoenicis

Class: Carbohydrate degradation. Proteins placed by automatic annotation (unreviewed entries).

Sub-pathway: D-glyceraldehyde 3-phosphate and beta-D-fructose 6-phosphate from D-ribose 5-phosphate and D-xylulose 5-phosphate (non-oxidative stage)
Step 2 of 3: transaldolase (EC 2.2.1.2). Genes: tal (BKD30_05075, A0A1R1LFQ7)
  D-sedoheptulose 7-phosphate + D-glyceraldehyde 3-phosphate = D-erythrose 4-phosphate + beta-D-fructose 6-phosphate [RHEA:17053]

Sub-pathway: D-ribulose 5-phosphate from D-glucose 6-phosphate (oxidative stage)
Step 1 of 3: glucose-6-phosphate dehydrogenase (NADP(+)) (EC 1.1.1.49); glucose-6-phosphate dehydrogenase [NAD(P)(+)] (EC 1.1.1.363). Genes: zwf (BKD30_14460, A0A1R1L6M1), zwf (BKD30_05085, A0A1R1LFV6)
  D-glucose 6-phosphate + NADP(+) = 6-phospho-D-glucono-1,5-lactone + NADPH + H(+) [RHEA:15841]
Step 2 of 3: 6-phosphogluconolactonase (EC 3.1.1.31). Genes: pgl (BKD30_05095, A0A1R1LFL6)
  6-phospho-D-glucono-1,5-lactone + H2O = 6-phospho-D-gluconate + H(+) [RHEA:12556]
Step 3 of 3: phosphogluconate dehydrogenase (NADP(+)-dependent, decarboxylating) (EC 1.1.1.44). Genes: BKD30_08825 (A0A1R1L9T5)
  6-phospho-D-gluconate + NADP(+) = D-ribulose 5-phosphate + CO2 + NADPH [RHEA:10116]
